GDP-L-fucose biosynthesis via de novo pathway in Brachypteracias leptosomus

Class: Nucleotide-sugar biosynthesis. Proteins placed by automatic annotation (unreviewed entries).

Sub-pathway: GDP-L-fucose from GDP-alpha-D-mannose
Step 1 of 2: GDP-mannose 4,6-dehydratase (EC 4.2.1.47). Genes: Gmds (BRALEP_R07305, A0A7L2V4B8)
  GDP-alpha-D-mannose = GDP-4-dehydro-alpha-D-rhamnose + H2O [RHEA:23820]
Step 2 of 2: GDP-L-fucose synthase (EC 1.1.1.271). Genes: Tsta3 (BRALEP_R05424, A0A7L2W1D9)
  GDP-beta-L-fucose + NADP(+) = GDP-4-dehydro-alpha-D-rhamnose + NADPH + H(+) [RHEA:18885]
